# Novobiocin biosynthesis - Elusimicrobium minutum
KEGG pathway emi00401
Organism: Elusimicrobium minutum (Prokaryotes > Bacteria > Elusimicrobiota > Elusimicrobium)
Projected from a reference pathway through KEGG orthologs, so not all of it need apply to this organism.
Class: Metabolism > Biosynthesis of other secondary metabolites

[Reactions]
* L-Tyrosine <=> 3-(4-Hydroxyphenyl)pyruvate. L-Tyrosine + 2-Oxoglutarate <=> 3-(4-Hydroxyphenyl)pyruvate + L-Glutamate (R00734, EC 2.6.1.1, 2.6.1.9). Catalysed by aspartate aminotransferase: Emin_0749; histidinol-phosphate aminotransferase: Emin_0712.
